A KEGG organism pathway
Organism: Dermacoccus abyssi (Prokaryotes > Bacteria > Actinomycetota > Dermacoccus)
Genes are placed on KEGG's reference pathway by orthology. The organism may not use every step.

Reaction sequence 1:
(1) 3-Phospho-D-glycerate => 3-Phosphonooxypyruvate. 3-Phospho-D-glycerate + NAD+ <=> 3-Phosphonooxypyruvate + NADH + H+ (R01513, EC 1.1.1.95). Catalysed by D-3-phosphoglycerate dehydrogenase / 2-oxoglutarate reductase: serA (FV141_05115).
(2) 3-Phosphonooxypyruvate => O-Phospho-L-serine. O-Phospho-L-serine + 2-Oxoglutarate <=> 3-Phosphonooxypyruvate + L-Glutamate (R04173, EC 2.6.1.52). Catalysed by phosphoserine aminotransferase: FV141_10765.
(3) O-Phospho-L-serine => L-Serine. O-Phospho-L-serine + H2O <=> L-Serine + Orthophosphate (R00582, EC 3.1.3.3). Catalysed by phosphoserine phosphatase: serB (FV141_06840).

Reaction sequence 2 (genes listed for only part of it):
(1) D-Ribulose 5-phosphate + Formaldehyde => D-arabino-Hex-3-ulose 6-phosphate. Reaction R05338. No gene is listed for this step.
(2) D-arabino-Hex-3-ulose 6-phosphate => D-Fructose 6-phosphate. Reaction R05339. No gene is listed for this step.
(3) D-Fructose 6-phosphate => D-Fructose 1,6-bisphosphate. ATP + D-Fructose 6-phosphate <=> ADP + D-Fructose 1,6-bisphosphate (R00756, EC 2.7.1.11). Catalysed by ATP-dependent phosphofructokinase / diphosphate-dependent phosphofructokinase: FV141_02130.
(4) D-Fructose 1,6-bisphosphate <=> D-Glyceraldehyde 3-phosphate. D-Fructose 1,6-bisphosphate <=> Glycerone phosphate + D-Glyceraldehyde 3-phosphate (R01068, EC 4.1.2.13). Catalysed by fructose-bisphosphate aldolase, class II: fbaA (FV141_11580).

Further reactions:
  Glycine => L-Serine. 5,10-Methylenetetrahydrofolate + Glycine + H2O <=> Tetrahydrofolate + L-Serine (R00945, EC 2.1.2.1). Catalysed by glycine hydroxymethyltransferase: FV141_04170.
  2-Phospho-D-glycerate <=> Phosphoenolpyruvate. 2-Phospho-D-glycerate <=> Phosphoenolpyruvate + H2O (R00658, EC 4.2.1.11). Catalysed by enolase 1/2/3: FV141_10415.
  Phosphoenolpyruvate => Oxaloacetate. Orthophosphate + Oxaloacetate <=> H2O + Phosphoenolpyruvate + CO2 (R00345, EC 4.1.1.31). Catalysed by phosphoenolpyruvate carboxylase: FV141_02325.
  Oxaloacetate => (S)-Malate. (S)-Malate + NAD+ <=> Oxaloacetate + NADH + H+ (R00342, EC 1.1.1.37). Catalysed by malate dehydrogenase: FV141_03375.
  Acetate <=> Acetyl phosphate. ATP + Acetate <=> ADP + Acetyl phosphate (R00315, EC 2.7.2.1). Catalysed by acetate kinase: FV141_01515.
  Acetyl phosphate <=> Acetyl-CoA. Acetyl-CoA + Orthophosphate <=> CoA + Acetyl phosphate (R00230, EC 2.3.1.8). Catalysed by phosphate acetyltransferase: FV141_01510.
  Acetate <=> Acetyl-CoA. ATP + Acetate + CoA <=> AMP + Diphosphate + Acetyl-CoA (R00235, EC 6.2.1.1). Catalysed by acetyl-CoA synthetase: FV141_12055, acs (FV141_12180).
  (2S)-2-Phospholactate => (2S)-Lactyl-2-diphospho-5'-guanosine. (2S)-2-Phospholactate + GTP <=> (2S)-Lactyl-2-diphospho-5'-guanosine + Diphosphate (R09397, EC 2.7.7.68). Catalysed by 2-phospho-L-lactate/phosphoenolpyruvate guanylyltransferase: FV141_08960.
  (2S)-Lactyl-2-diphospho-5'-guanosine + 7,8-Didemethyl-8-hydroxy-5-deazariboflavin => Coenzyme F420-0. 7,8-Didemethyl-8-hydroxy-5-deazariboflavin + (2S)-Lactyl-2-diphospho-5'-guanosine <=> Coenzyme F420-0 + GMP (R09398, EC 2.7.8.28). Catalysed by LPPG:FO 2-phospho-L-lactate transferase: FV141_09350.
  (2R)-3-Sulfolactate => 3-Sulfopyruvate. (2R)-3-Sulfolactate + NAD+ <=> 3-Sulfopyruvate + NADH + H+ (R07136, EC 1.1.1.37). Catalysed by malate dehydrogenase: FV141_03375.
  D-Fructose 1,6-bisphosphate => D-Fructose 6-phosphate. D-Fructose 1,6-bisphosphate + H2O <=> D-Fructose 6-phosphate + Orthophosphate (R00762, EC 3.1.3.11). Catalysed by fructose-1,6-bisphosphatase II: glpX (FV141_03430).
  L-Serine => 5,10-Methylenetetrahydromethanopterin. L-Serine + 5,6,7,8-Tetrahydromethanopterin <=> 5,10-Methylenetetrahydromethanopterin + Glycine + H2O (R09099, EC 2.1.2.1). Catalysed by glycine hydroxymethyltransferase: FV141_04170.
  2-Phospho-D-glycerate <=> 3-Phospho-D-glycerate (R01518, EC 5.4.2.11). Catalysed by 2,3-bisphosphoglycerate-dependent phosphoglycerate mutase: FV141_11030.
  Phosphoenolpyruvate => Enolpyruvoyl-2-diphospho-5'-guanosine. Phosphoenolpyruvate + GTP <=> Enolpyruvoyl-2-diphospho-5'-guanosine + Diphosphate (R12646, EC 2.7.7.105). Catalysed by 2-phospho-L-lactate/phosphoenolpyruvate guanylyltransferase: FV141_08960.
  Enolpyruvoyl-2-diphospho-5'-guanosine + 7,8-Didemethyl-8-hydroxy-5-deazariboflavin => Dehydro coenzyme F420-0. Enolpyruvoyl-2-diphospho-5'-guanosine + 7,8-Didemethyl-8-hydroxy-5-deazariboflavin <=> GMP + Dehydro coenzyme F420-0 (R12648, EC 2.7.8.28). Catalysed by LPPG:FO 2-phospho-L-lactate transferase: FV141_09350.
  Formate => CO2. Formate + NAD+ <=> H+ + CO2 + NADH (R00519, EC 1.17.1.9). Catalysed by formate dehydrogenase major subunit: FV141_01950, FV141_01955; formate dehydrogenase iron-sulfur subunit: FV141_01960.
  Formaldehyde => Formate. Formaldehyde + NAD+ + H2O <=> Formate + NADH + H+ (R00604, EC 1.2.1.46). Catalysed by glutathione-independent formaldehyde dehydrogenase: FV141_13650.

This pathway is Methane metabolism - Dermacoccus abyssi.
KEGG pathway day00680
Class: Metabolism > Energy metabolism

Methane is metabolized principally by methanotrophs and methanogens in the global carbon cycle. Methanotrophs consume methane as the only source of carbon, while methanogens produce methane as a metabolic byproduct. Methylotrophs, which are microorganisms that can obtain energy for growth by oxidizing one-carbon compounds, such as methanol and methane, are situated between methanotrophs and methanogens. Methanogens can obtain energy for growth by converting a limited number of substrates to methane under anaerobic conditions. Three types of methanogenic pathways are known: CO2 to methane, methanol to methane, and acetate to methane. Methanogens use 2-mercaptoethanesulfonate (CoM; coenzyme M) as the terminal methyl carrier in methanogenesis and have four enzymes for CoM biosynthesis. Coenzyme B-Coenzyme M heterodisulfide reductase (Hdr), requiring for the final reaction steps of methanogenic pathway, is divided into two types: cytoplasmic HdrABC in most methanogens and membrane-bound HdrED in Methanosarcina species. In methanotrophs and methyltrophs methane is oxidized to form formaldehyde, which is at the diverging point for further oxidation to CO2 for energy source and assimilation for biosynthesis. There are three pathways that convert formaldehyde to C2 or C3 compounds: serine pathway, ribulose monophosphate pathway, and xylulose monophosphate pathway. The first two pathways are found in prokaryotes and the third is found in yeast. As a special case of methylotrophs, various amines can be used as carbon sources in trimethylamine metabolism.

Modules complete in this genome:
  Serine biosynthesis, glycerate-3P => serine (M00020)
